Organism: Anaerobium acetethylicum. Proteins placed by automatic annotation (unreviewed entries).

Sub-pathway: L-isoleucine from 2-oxobutanoate
Step 1 of 4: acetolactate synthase (EC 2.2.1.6). Genes: SAMN05421730_1001337 (A0A1D3TP34), SAMN05421730_101284 (A0A1D3TUC3), SAMN05421730_101285 (A0A1D3TUE1), SAMN05421730_101680 (A0A1D3TVE0)
  2 pyruvate + H(+) = (2S)-2-acetolactate + CO2 [RHEA:25249]
Step 2 of 4: ketol-acid reductoisomerase (NADP(+)) (EC 1.1.1.86); ketol-acid reductoisomerase [NAD(P)(+)] (EC 1.1.1.383). Genes: ilvC (SAMN05421730_1001336, A0A1D3TP35)
  (2R)-2,3-dihydroxy-3-methylbutanoate + NADP(+) = (2S)-2-acetolactate + NADPH + H(+) [RHEA:22068]
  (2R,3R)-2,3-dihydroxy-3-methylpentanoate + NADP(+) = (S)-2-ethyl-2-hydroxy-3-oxobutanoate + NADPH + H(+) [RHEA:13493]
Step 3 of 4: dihydroxy-acid dehydratase (EC 4.2.1.9). Genes: ilvD (SAMN05421730_101679, A0A1D3TVE2)
  (2R)-2,3-dihydroxy-3-methylbutanoate = 3-methyl-2-oxobutanoate + H2O [RHEA:24809]
  (2R,3R)-2,3-dihydroxy-3-methylpentanoate = (S)-3-methyl-2-oxopentanoate + H2O [RHEA:27694]
Step 4 of 4: branched-chain-amino-acid transaminase (EC 2.6.1.42). Genes: SAMN05421730_10771 (A0A1D3TZG0)
  L-isoleucine + 2-oxoglutarate = (S)-3-methyl-2-oxopentanoate + L-glutamate [RHEA:24801]
  L-valine + 2-oxoglutarate = 3-methyl-2-oxobutanoate + L-glutamate [RHEA:24813]
  L-leucine + 2-oxoglutarate = 4-methyl-2-oxopentanoate + L-glutamate [RHEA:18321]

Pathway: L-isoleucine biosynthesis (amino-acid biosynthesis) in Anaerobium acetethylicum.
